A KEGG organism pathway
Organism: Mycobacterium cookii (Prokaryotes > Bacteria > Actinomycetota > Mycobacterium)
The steps and any description are KEGG's general ones. This genome's genes are matched to them by orthology.

Reactions:
* (6Z,9Z,12Z,15Z,18Z,21Z)-Tetracosahexaenoyl-CoA => (2E,6Z,9Z,12Z,15Z,18Z,21Z)-Tetracosaheptaenoyl-CoA. (6Z,9Z,12Z,15Z,18Z,21Z)-Tetracosahexaenoyl-CoA + Oxygen <=> (2E,6Z,9Z,12Z,15Z,18Z,21Z)-Tetracosaheptaenoyl-CoA + Hydrogen peroxide (R07934, EC 1.3.3.6). Catalysed by acyl-CoA oxidase: MCOO_13690.
* (6Z,9Z,12Z,15Z,18Z)-Tetracosapentaenoyl-CoA => (2E,6Z,9Z,12Z,15Z,18Z)-Tetracosahexaenoyl-CoA. (6Z,9Z,12Z,15Z,18Z)-Tetracosapentaenoyl-CoA + Oxygen <=> (2E,6Z,9Z,12Z,15Z,18Z)-Tetracosahexaenoyl-CoA + Hydrogen peroxide (R07950, EC 1.3.3.6). Catalysed by acyl-CoA oxidase: MCOO_13690.
* Palmitoyl-CoA => Hexadecanoic acid. Palmitoyl-CoA + H2O <=> CoA + Hexadecanoic acid (R01274, EC 3.1.2.20). Catalysed by acyl-CoA thioesterase II: tesB2 (MCOO_03190), tesB1 (MCOO_06260), MCOO_09630, tesB (MCOO_24410), MCOO_34740.
* Octadecanoyl-[acyl-carrier protein] => Oleoyl-[acyl-carrier protein]. Octadecanoyl-[acyl-carrier protein] + 2 Reduced ferredoxin + Oxygen + 2 H+ <=> Oleoyl-[acyl-carrier protein] + 2 Oxidized ferredoxin + 2 H2O (R03370, EC 1.14.19.2). Catalysed by acyl-[acyl-carrier protein] desaturase: MCOO_13540, desA1 (MCOO_24990); acyl-[acyl-carrier protein] desaturase: desA2 (MCOO_20490).
* Stearoyl-CoA => Oleoyl-CoA. Stearoyl-CoA + 2 Ferrocytochrome b5 + Oxygen + 2 H+ <=> Oleoyl-CoA + 2 Ferricytochrome b5 + 2 H2O (R02222, EC 1.14.19.1). Catalysed by stearoyl-CoA desaturase (Delta-9 desaturase): MCOO_21190, MCOO_24890, MCOO_24900.
* Links Stearoyl-CoA and Oleoyl-CoA. Stearoyl-CoA + NADPH + H+ + Oxygen <=> Oleoyl-CoA + NADP+ + 2 H2O (R12048, EC 1.14.19.-). Catalysed by NADPH-dependent stearoyl-CoA 9-desaturase: desA3 (MCOO_04110), MCOO_05740, MCOO_32530, MCOO_34240, MCOO_35450, MCOO_44920; stearoyl-CoA 9-desaturase NADPH oxidoreductase: MCOO_04120, MCOO_34230, MCOO_44910.
* Palmitoyl-CoA => Palmitoleoyl-CoA. Palmitoyl-CoA + 2 Ferrocytochrome b5 + Oxygen + 2 H+ <=> Palmitoleoyl-CoA + 2 Ferricytochrome b5 + 2 H2O (R12173, EC 1.14.19.1). Catalysed by stearoyl-CoA desaturase (Delta-9 desaturase): MCOO_21190, MCOO_24890, MCOO_24900.

The pathway described above: Biosynthesis of unsaturated fatty acids - Mycobacterium cookii
KEGG pathway mcoo01040
Class: Metabolism > Lipid metabolism
